# Glycerolipid metabolism - Tunturiibacter empetritectus
KEGG pathway temp00561
Organism: Tunturiibacter empetritectus (Prokaryotes > Bacteria > Acidobacteriota > Tunturiibacter)
The steps and any description are KEGG's general ones. This genome's genes are matched to them by orthology.
Only part of this genome's gene assignments is listed here.
Class: Metabolism > Lipid metabolism

[Reactions]
  Glycerol => sn-Glycerol 3-phosphate. ATP + Glycerol <=> ADP + sn-Glycerol 3-phosphate (R00847, EC 2.7.1.30). Catalysed by glycerol kinase: glpK (RBB75_01085).
  Acyl phosphate + sn-Glycerol 3-phosphate => 1-Acyl-sn-glycerol 3-phosphate. Acyl phosphate + sn-Glycerol 3-phosphate <=> 1-Acyl-sn-glycerol 3-phosphate + Orthophosphate (R12241, EC 2.3.1.275). Catalysed by acyl phosphate:glycerol-3-phosphate acyltransferase: plsY (RBB75_00880).
  Glycerol <=> D-Glyceraldehyde. Glycerol + NADP+ <=> D-Glyceraldehyde + NADPH + H+ (R01041, EC 1.1.1.2). Catalysed by alcohol dehydrogenase (NADP+): RBB75_01165.
  Acyl-[acyl-carrier protein] => Acyl phosphate. Acyl-[acyl-carrier protein] + Orthophosphate <=> Acyl phosphate + Acyl-carrier protein (R12240, EC 2.3.1.274). Catalysed by phosphate acyltransferase: plsX (RBB75_06620).
